Monobactam biosynthesis - Rickettsia rhipicephali
KEGG pathway rre00261
Organism: Rickettsia rhipicephali (Prokaryotes > Bacteria > Alphaproteobacteria > Rickettsia)
Derived from the reference map by orthology, which does not show that the pathway is active here.
Class: Metabolism > Biosynthesis of other secondary metabolites

[Reactions]
- L-Aspartate => 4-Phospho-L-aspartate. ATP + L-Aspartate <=> ADP + 4-Phospho-L-aspartate (R00480, EC 2.7.2.4). Catalysed by aspartate kinase: MCC_06990.
- Pyruvate + L-Aspartate 4-semialdehyde => (2S,4S)-4-Hydroxy-2,3,4,5-tetrahydrodipicolinate. L-Aspartate 4-semialdehyde + Pyruvate <=> (2S,4S)-4-Hydroxy-2,3,4,5-tetrahydrodipicolinate + H2O (R10147, EC 4.3.3.7). Catalysed by 4-hydroxy-tetrahydrodipicolinate synthase: MCC_03885.
- (2S,4S)-4-Hydroxy-2,3,4,5-tetrahydrodipicolinate => 2,3,4,5-Tetrahydrodipicolinate. 2,3,4,5-Tetrahydrodipicolinate + NAD+ + H2O <=> (2S,4S)-4-Hydroxy-2,3,4,5-tetrahydrodipicolinate + NADH + H+ (R04198, EC 1.17.1.8). Catalysed by 4-hydroxy-tetrahydrodipicolinate reductase: MCC_01595.
- (2S,4S)-4-Hydroxy-2,3,4,5-tetrahydrodipicolinate => 2,3,4,5-Tetrahydrodipicolinate. 2,3,4,5-Tetrahydrodipicolinate + NADP+ + H2O <=> (2S,4S)-4-Hydroxy-2,3,4,5-tetrahydrodipicolinate + NADPH + H+ (R04199, EC 1.17.1.8). Catalysed by 4-hydroxy-tetrahydrodipicolinate reductase: MCC_01595.

[Other genes on the map]
- MCC_02970: aspartate-semialdehyde dehydrogenase [K00133; EC 1.2.1.11]
